Propanoate metabolism - Sulfurimonas diazotrophicus
KEGG pathway sdiz00640
Organism: Sulfurimonas diazotrophicus (Prokaryotes > Bacteria > Campylobacterota > Sulfurimonas)
Projected from a reference pathway through KEGG orthologs, so not all of it need apply to this organism.
Only part of this genome's gene assignments is listed here.
Class: Metabolism > Carbohydrate metabolism

## Reactions
- (Z)-But-2-ene-1,2,3-tricarboxylate <=> (2S,3R)-3-Hydroxybutane-1,2,3-tricarboxylate. (2S,3R)-3-Hydroxybutane-1,2,3-tricarboxylate <=> (Z)-But-2-ene-1,2,3-tricarboxylate + H2O (R04425, EC 4.2.1.99). Catalysed by aconitate hydratase 2 / 2-methylisocitrate dehydratase: acnB (WCY31_05230).
- Propanoyl-CoA <=> Propionyladenylate. Propionyladenylate + CoA <=> AMP + Propanoyl-CoA (R00926, EC 6.2.1.1). Catalysed by acetyl-CoA synthetase: acs (WCY31_09305).
- Propionyladenylate <=> Propanoate. ATP + Propanoate <=> Diphosphate + Propionyladenylate (R01354, EC 6.2.1.1). Catalysed by acetyl-CoA synthetase: acs.
- Propanoyl phosphate <=> Propanoyl-CoA. Propanoyl-CoA + Orthophosphate <=> Propanoyl phosphate + CoA (R00921, EC 2.3.1.8). Catalysed by phosphate acetyltransferase: pta (WCY31_00660).
- Acetyl-CoA => Malonyl-CoA. ATP + Acetyl-CoA + HCO3- <=> ADP + Orthophosphate + Malonyl-CoA (R00742, EC 6.4.1.2). Catalysed by acetyl-CoA carboxylase carboxyl transferase subunit beta: accD (WCY31_05480); acetyl-CoA carboxylase biotin carboxyl carrier protein: accB (WCY31_12205).
- Succinate <=> Succinyl-CoA. ATP + Succinate + CoA <=> ADP + Orthophosphate + Succinyl-CoA (R00405, EC 6.2.1.5). Catalysed by succinyl-CoA synthetase alpha subunit: sucD (WCY31_06555); succinyl-CoA synthetase beta subunit: sucC (WCY31_06560).
